Pathway: Fructose and mannose metabolism - Bombus vancouverensis nearcticus
KEGG pathway bvan00051
Organism: Bombus vancouverensis nearcticus (Eukaryotes > Animals > Insects > Hymenoptera)
The steps and any description are KEGG's general ones. This genome's genes are matched to them by orthology.
Class: Metabolism > Carbohydrate metabolism

[GDP-Man biosynthesis, Man => GDP-Man (module M01015, complete in this genome)]
1) D-Mannose => D-Mannose 6-phosphate. ATP + D-Mannose <=> ADP + D-Mannose 6-phosphate (R01326, EC 2.7.1.1). Catalysed by hexokinase: 117155916, Hex-A (117157390).
2) D-Mannose 6-phosphate <=> D-Mannose 1-phosphate (R01818, EC 5.4.2.8). Catalysed by phosphomannomutase: Pmm2 (117156577).
3) D-Mannose 1-phosphate => GDP-mannose. GTP + D-Mannose 1-phosphate <=> Diphosphate + GDP-mannose (R00885, EC 2.7.7.13). Catalysed by mannose-1-phosphate guanylyltransferase: Gmppa (117155224), Gmppb (117156526).

[GDP-L-Fuc biosynthesis, GDP-Man => GDP-L-Fuc (module M01016, complete in this genome)]
1) GDP-mannose => GDP-4-dehydro-6-deoxy-D-mannose. GDP-mannose <=> GDP-4-dehydro-6-deoxy-D-mannose + H2O (R00888, EC 4.2.1.47). Catalysed by GDPmannose 4,6-dehydratase: Gmd (117153467).
2) GDP-4-dehydro-6-deoxy-D-mannose => GDP-L-fucose. GDP-L-fucose + NADP+ <=> GDP-4-dehydro-6-deoxy-D-mannose + NADPH + H+ (R05692, EC 1.1.1.271). Catalysed by GDP-L-fucose synthase: Gmer (117157009).

[Further reactions]
  D-Fructose 6-phosphate <=> D-Mannose 6-phosphate. D-Mannose 6-phosphate <=> D-Fructose 6-phosphate (R00772, EC 5.3.1.8). Catalysed by mannose-6-phosphate isomerase: Mpi (117158972).
  D-Fructose => D-Fructose 6-phosphate. ATP + D-Fructose <=> ADP + D-Fructose 6-phosphate (R00760, EC 2.7.1.1). Catalysed by hexokinase: 117155916, Hex-A.
  D-Fructose 6-phosphate => D-Fructose 1,6-bisphosphate. ATP + D-Fructose 6-phosphate <=> ADP + D-Fructose 1,6-bisphosphate (R00756, EC 2.7.1.11). Catalysed by 6-phosphofructokinase 1: Pfk (117158408).
  D-Fructose 1,6-bisphosphate => D-Fructose 6-phosphate. D-Fructose 1,6-bisphosphate + H2O <=> D-Fructose 6-phosphate + Orthophosphate (R00762, EC 3.1.3.11). Catalysed by fructose-1,6-bisphosphatase I: fbp (117166006).
  D-Fructose 1,6-bisphosphate <=> D-Glyceraldehyde 3-phosphate. D-Fructose 1,6-bisphosphate <=> Glycerone phosphate + D-Glyceraldehyde 3-phosphate (R01068, EC 4.1.2.13). Catalysed by fructose-bisphosphate aldolase, class I: Ald1 (117161550), 117161554.
  D-Glyceraldehyde 3-phosphate <=> Glycerone phosphate (R01015, EC 5.3.1.1). Catalysed by triosephosphate isomerase (TIM): Tpi (117163618).
  beta-D-Fructose 2,6-bisphosphate => D-Fructose 6-phosphate. beta-D-Fructose 2,6-bisphosphate + H2O <=> D-Fructose 6-phosphate + Orthophosphate (R00763, EC 3.1.3.46). Catalysed by 6-phosphofructo-2-kinase / fructose-2,6-biphosphatase 3: 117153188; 6-phosphofructo-2-kinase / fructose-2,6-biphosphatase 2: Pfrx (117156642).
  D-Fructose => D-Fructose 1-phosphate. ATP + D-Fructose <=> ADP + D-Fructose 1-phosphate (R00866, EC 2.7.1.3). Catalysed by ketohexokinase: 117160951.
  D-Fructose 1-phosphate <=> Glycerone phosphate + D-Glyceraldehyde (R02568, EC 4.1.2.13). Catalysed by fructose-bisphosphate aldolase, class I: Ald1, 117161554.
  D-Glyceraldehyde => D-Glyceraldehyde 3-phosphate. ATP + D-Glyceraldehyde <=> ADP + D-Glyceraldehyde 3-phosphate (R01059, EC 2.7.1.28). Catalysed by triose/dihydroxyacetone kinase / FAD-AMP lyase (cyclizing): 117164121.
  beta-D-Fructose 2,6-bisphosphate => beta-D-Fructose 6-phosphate. beta-D-Fructose 2,6-bisphosphate + H2O <=> beta-D-Fructose 6-phosphate + Orthophosphate (R02731, EC 3.1.3.46). Catalysed by 6-phosphofructo-2-kinase / fructose-2,6-biphosphatase 3: 117153188.
  D-Sorbitol <=> D-Fructose. D-Sorbitol + NAD+ <=> D-Fructose + NADH + H+ (R00875, EC 1.1.1.14). Catalysed by L-iditol 2-dehydrogenase: 117160091.
  D-Sorbitol <=> alpha-D-Glucose. D-Sorbitol + NADP+ <=> alpha-D-Glucose + NADPH + H+ (R01787, EC 1.1.1.21). Catalysed by aldehyde reductase: 117164404, 117164406, 117164407.
  L-Fuconate => 2-Dehydro-3-deoxy-L-fuconate. L-Fuconate <=> 2-Dehydro-3-deoxy-L-fuconate + H2O (R03688, EC 4.2.1.68). Catalysed by L-fuconate dehydratase: 117159984.

[Modules complete in this genome]
  GDP-L-Fuc biosynthesis, GDP-Man => GDP-L-Fuc (M01016)
  GDP-Man biosynthesis, Man => GDP-Man (M01015)
  GDP-Man biosynthesis, Fru-6P => GDP-Man (M01000)
